Pathway: Peptidoglycan biosynthesis - Pseudomonas tensinigenes
KEGG pathway ptz00550
Organism: Pseudomonas tensinigenes (Prokaryotes > Bacteria > other Gammaproteobacteria > Pseudomonas)
The steps and any description are KEGG's general ones. This genome's genes are matched to them by orthology.
Class: Metabolism > Glycan biosynthesis and metabolism

[Reactions]
UDP-N-acetyl-alpha-D-glucosamine => UDP-N-acetyl-3-(1-carboxyvinyl)-D-glucosamine. Phosphoenolpyruvate + UDP-N-acetyl-alpha-D-glucosamine <=> UDP-N-acetyl-3-(1-carboxyvinyl)-D-glucosamine + Orthophosphate (R00660, EC 2.5.1.7). Catalysed by UDP-N-acetylglucosamine 1-carboxyvinyltransferase: murA (HU718_005455).
UDP-N-acetyl-3-(1-carboxyvinyl)-D-glucosamine => UDP-N-acetylmuramate. UDP-N-acetylmuramate + NAD+ <=> UDP-N-acetyl-3-(1-carboxyvinyl)-D-glucosamine + NADH + H+ (R03191, EC 1.3.1.98). Catalysed by UDP-N-acetylmuramate dehydrogenase: murB (HU718_022430).
UDP-N-acetylmuramate => UDP-N-acetylmuramoyl-L-alanine. ATP + UDP-N-acetylmuramate + L-Alanine <=> ADP + Orthophosphate + UDP-N-acetylmuramoyl-L-alanine (R03193, EC 6.3.2.8). Catalysed by UDP-N-acetylmuramate--alanine ligase: murC (HU718_025235).
UDP-N-acetylmuramoyl-L-alanine => UDP-N-acetylmuramoyl-L-alanyl-D-glutamate. ATP + UDP-N-acetylmuramoyl-L-alanine + D-Glutamate <=> ADP + Orthophosphate + UDP-N-acetylmuramoyl-L-alanyl-D-glutamate (R02783, EC 6.3.2.9). Catalysed by UDP-N-acetylmuramoylalanine--D-glutamate ligase: murD (HU718_025250).
UDP-N-acetylmuramoyl-L-alanyl-gamma-D-glutamyl-L-lysine + D-Alanyl-D-alanine => UDPMurNAc(oyl-L-Ala-D-gamma-Glu-L-Lys-D-Ala-D-Ala). ATP + UDP-N-acetylmuramoyl-L-alanyl-gamma-D-glutamyl-L-lysine + D-Alanyl-D-alanine <=> ADP + Orthophosphate + UDPMurNAc(oyl-L-Ala-D-gamma-Glu-L-Lys-D-Ala-D-Ala) (R04573, EC 6.3.2.10). Catalysed by UDP-N-acetylmuramoyl-tripeptide--D-alanyl-D-alanine ligase: HU718_025260.
UDPMurNAc(oyl-L-Ala-D-gamma-Glu-L-Lys-D-Ala-D-Ala) + di-trans,poly-cis-Undecaprenyl phosphate => MurAc(oyl-L-Ala-D-gamma-Glu-L-Lys-D-Ala-D-Ala)-diphospho-undecaprenol. UDPMurNAc(oyl-L-Ala-D-gamma-Glu-L-Lys-D-Ala-D-Ala) + di-trans,poly-cis-Undecaprenyl phosphate <=> UMP + MurAc(oyl-L-Ala-D-gamma-Glu-L-Lys-D-Ala-D-Ala)-diphospho-undecaprenol (R05629, EC 2.7.8.13). Catalysed by phospho-N-acetylmuramoyl-pentapeptide-transferase: mraY (HU718_025255).
MurAc(oyl-L-Ala-D-gamma-Glu-L-Lys-D-Ala-D-Ala)-diphospho-undecaprenol => Undecaprenyl-diphospho-N-acetylmuramoyl-(N-acetylglucosamine)-L-alanyl-gamma-D-glutamyl-L-lysyl-D-alanyl-D-alanine. MurAc(oyl-L-Ala-D-gamma-Glu-L-Lys-D-Ala-D-Ala)-diphospho-undecaprenol + UDP-N-acetyl-alpha-D-glucosamine <=> Undecaprenyl-diphospho-N-acetylmuramoyl-(N-acetylglucosamine)-L-alanyl-gamma-D-glutamyl-L-lysyl-D-alanyl-D-alanine + UDP (R05662, EC 2.4.1.227). Catalysed by UDP-N-acetylglucosamine--N-acetylmuramyl-(pentapeptide) pyrophosphoryl-undecaprenol N-acetylglucosamine transferase: murG (HU718_025240).
UDP-N-acetylmuramoyl-L-alanyl-D-glutamate => UDP-N-acetylmuramoyl-L-alanyl-gamma-D-glutamyl-meso-2,6-diaminopimelate. ATP + UDP-N-acetylmuramoyl-L-alanyl-D-glutamate + meso-2,6-Diaminoheptanedioate <=> ADP + Orthophosphate + UDP-N-acetylmuramoyl-L-alanyl-gamma-D-glutamyl-meso-2,6-diaminopimelate (R02788, EC 6.3.2.13). Catalysed by UDP-N-acetylmuramoyl-L-alanyl-D-glutamate--2,6-diaminopimelate ligase: HU718_025265.
UDP-N-acetylmuramoyl-L-alanyl-gamma-D-glutamyl-meso-2,6-diaminopimelate + D-Alanyl-D-alanine => UDP-N-acetylmuramoyl-L-alanyl-D-glutamyl-6-carboxy-L-lysyl-D-alanyl-D-alanine. ATP + UDP-N-acetylmuramoyl-L-alanyl-gamma-D-glutamyl-meso-2,6-diaminopimelate + D-Alanyl-D-alanine <=> ADP + Orthophosphate + UDP-N-acetylmuramoyl-L-alanyl-D-glutamyl-6-carboxy-L-lysyl-D-alanyl-D-alanine (R04617, EC 6.3.2.10). Catalysed by UDP-N-acetylmuramoyl-tripeptide--D-alanyl-D-alanine ligase: HU718_025260.
UDP-N-acetylmuramoyl-L-alanyl-D-glutamyl-6-carboxy-L-lysyl-D-alanyl-D-alanine + di-trans,poly-cis-Undecaprenyl phosphate => Undecaprenyl-diphospho-N-acetylmuramoyl-L-alanyl-D-glutamyl-meso-2,6-diaminopimeloyl-D-alanyl-D-alanine. UDP-N-acetylmuramoyl-L-alanyl-D-glutamyl-6-carboxy-L-lysyl-D-alanyl-D-alanine + di-trans,poly-cis-Undecaprenyl phosphate <=> UMP + Undecaprenyl-diphospho-N-acetylmuramoyl-L-alanyl-D-glutamyl-meso-2,6-diaminopimeloyl-D-alanyl-D-alanine (R05630, EC 2.7.8.13). Catalysed by phospho-N-acetylmuramoyl-pentapeptide-transferase: mraY.
Undecaprenyl-diphospho-N-acetylmuramoyl-L-alanyl-D-glutamyl-meso-2,6-diaminopimeloyl-D-alanyl-D-alanine => Undecaprenyl-diphospho-N-acetylmuramoyl-(N-acetylglucosamine)-L-alanyl-D-glutamyl-meso-2,6-diaminopimeloyl-D-alanyl-D-alanine. Undecaprenyl-diphospho-N-acetylmuramoyl-L-alanyl-D-glutamyl-meso-2,6-diaminopimeloyl-D-alanyl-D-alanine + UDP-N-acetyl-alpha-D-glucosamine <=> Undecaprenyl-diphospho-N-acetylmuramoyl-(N-acetylglucosamine)-L-alanyl-D-glutamyl-meso-2,6-diaminopimeloyl-D-alanyl-D-alanine + UDP (R05032, EC 2.4.1.227). Catalysed by UDP-N-acetylglucosamine--N-acetylmuramyl-(pentapeptide) pyrophosphoryl-undecaprenol N-acetylglucosamine transferase: murG.
UDP-N-acetyl-3-(1-carboxyvinyl)-D-glucosamine => UDP-N-acetylmuramate. UDP-N-acetylmuramate + NADP+ <=> UDP-N-acetyl-3-(1-carboxyvinyl)-D-glucosamine + NADPH + H+ (R03192, EC 1.3.1.98). Catalysed by UDP-N-acetylmuramate dehydrogenase: murB.
D-Alanine <=> D-Alanyl-D-alanine. ATP + 2 D-Alanine <=> ADP + Orthophosphate + D-Alanyl-D-alanine (R01150, EC 6.3.2.4). Catalysed by D-alanine-D-alanine ligase: HU718_025230.
trans,trans-Farnesyl diphosphate => di-trans,poly-cis-Undecaprenyl diphosphate. trans,trans-Farnesyl diphosphate + 8 Isopentenyl diphosphate <=> di-trans,poly-cis-Undecaprenyl diphosphate + 8 Diphosphate (R06447, EC 2.5.1.31). Catalysed by undecaprenyl diphosphate synthase: uppS (HU718_006645).
di-trans,poly-cis-Undecaprenyl diphosphate => di-trans,poly-cis-Undecaprenyl phosphate. di-trans,poly-cis-Undecaprenyl diphosphate + H2O <=> di-trans,poly-cis-Undecaprenyl phosphate + Orthophosphate (R05627, EC 3.6.1.27). Catalysed by undecaprenyl-diphosphatase: HU718_015830, HU718_020545.

[Other genes on the map]
mtgA (HU718_028695): monofunctional biosynthetic peptidoglycan transglycosylase [K03814; EC 2.4.99.28]
HU718_003045: penicillin-binding protein 1A [K05366; EC 2.4.99.28, 3.4.16.4]
mrcB (HU718_025885): penicillin-binding protein 1B [K05365; EC 2.4.99.28, 3.4.16.4]
ftsW (HU718_025245): putative lipid II flippase FtsW [K03588; EC 2.4.99.28]
rodA (HU718_026825): rod shape-determining protein RodA [K05837; EC 2.4.99.28]
mrdA (HU718_020920): penicillin-binding protein 2 [K05515; EC 3.4.16.4]
mrdA (HU718_026830): penicillin-binding protein 2 [K05515; EC 3.4.16.4]
HU718_025270: penicillin-binding protein 2 [K03587; EC 3.4.16.4]
HU718_026810: D-alanyl-D-alanine carboxypeptidase [K07258; EC 3.4.16.4]
dacB (HU718_010235): D-alanyl-D-alanine carboxypeptidase/D-alanyl-D-alanine-endopeptidase [K07259; EC 3.4.16.4, 3.4.21.-]
